A KEGG organism pathway
Organism: Xenorhabdus budapestensis (Prokaryotes > Bacteria > Enterobacteria > Xenorhabdus)
Genes are placed on KEGG's reference pathway by orthology. The organism may not use every step.

Genes:
* rnc (HGO23_06385): ribonuclease III [K03685; EC 3.1.26.3]
* orn (HGO23_18015): oligoribonuclease [K13288; EC 3.1.-.-]

The pathway described above: Ribosome biogenesis in eukaryotes - Xenorhabdus budapestensis
KEGG pathway xbu03008
Class: Genetic Information Processing > Translation
